A KEGG organism pathway
Organism: Caballeronia sp. SBC2 (Prokaryotes > Bacteria > Betaproteobacteria > Caballeronia)
The steps and any description are KEGG's general ones. This genome's genes are matched to them by orthology.

[Reactions]
- Geranylgeranyl diphosphate => Prephytoene diphosphate. 2 Geranylgeranyl diphosphate <=> Diphosphate + Prephytoene diphosphate (R02065, EC 2.5.1.32). Catalysed by 15-cis-phytoene synthase: crtB (SBC2_16750).
- Prephytoene diphosphate => 15-cis-Phytoene. Prephytoene diphosphate <=> Diphosphate + 15-cis-Phytoene (R04218, EC 2.5.1.32). Catalysed by 15-cis-phytoene synthase: crtB.
- Prephytoene diphosphate => 15-cis-Phytoene. Prephytoene diphosphate <=> all-trans-Phytoene + Diphosphate (R07270, EC 2.5.1.32). Catalysed by 15-cis-phytoene synthase: crtB.

The pathway described above: Carotenoid biosynthesis - Caballeronia sp. SBC2
KEGG pathway caba00906
Class: Metabolism > Metabolism of terpenoids and polyketides
